A KEGG organism pathway
Organism: Fibrella aestuarina (Prokaryotes > Bacteria > Bacteroidota > Fibrella)
Genes are placed on KEGG's reference pathway by orthology. The organism may not use every step.

## Reaction sequence 1
1. D-Fructose 6-phosphate <=> D-Mannose 6-phosphate. D-Mannose 6-phosphate <=> D-Fructose 6-phosphate (R00772, EC 5.3.1.8). Catalysed by mannose-6-phosphate isomerase: FAES_3481.
2. D-Mannose 6-phosphate <=> D-Mannose 1-phosphate (R01818, EC 5.4.2.8). Catalysed by phosphomannomutase: FAES_1389.
3. D-Mannose 1-phosphate => GDP-mannose. GTP + D-Mannose 1-phosphate <=> Diphosphate + GDP-mannose (R00885, EC 2.7.7.13). Catalysed by mannose-1-phosphate guanylyltransferase: FAES_5484.

## Reaction sequence 2
1. GDP-mannose => GDP-4-dehydro-6-deoxy-D-mannose. GDP-mannose <=> GDP-4-dehydro-6-deoxy-D-mannose + H2O (R00888, EC 4.2.1.47). Catalysed by GDPmannose 4,6-dehydratase: FAES_4934, yefA (FAES_4962).
2. GDP-4-dehydro-6-deoxy-D-mannose => GDP-L-fucose. GDP-L-fucose + NADP+ <=> GDP-4-dehydro-6-deoxy-D-mannose + NADPH + H+ (R05692, EC 1.1.1.271). Catalysed by GDP-L-fucose synthase: FAES_1043.

## Further reactions
  D-Fructose => D-Fructose 6-phosphate. ATP + D-Fructose <=> ADP + D-Fructose 6-phosphate (R00760, EC 2.7.1.4). Catalysed by fructokinase: FAES_1141, FAES_1421, FAES_4778.
  D-Fructose 6-phosphate => D-Fructose 1,6-bisphosphate. ATP + D-Fructose 6-phosphate <=> ADP + D-Fructose 1,6-bisphosphate (R00756, EC 2.7.1.11). Catalysed by 6-phosphofructokinase 1: FAES_0429; 6-phosphofructokinase 2: FAES_0406.
  D-Fructose 1,6-bisphosphate => D-Fructose 6-phosphate. D-Fructose 1,6-bisphosphate + H2O <=> D-Fructose 6-phosphate + Orthophosphate (R00762, EC 3.1.3.11). Catalysed by fructose-1,6-bisphosphatase I: FAES_5256.
  D-Fructose 1,6-bisphosphate <=> D-Glyceraldehyde 3-phosphate. D-Fructose 1,6-bisphosphate <=> Glycerone phosphate + D-Glyceraldehyde 3-phosphate (R01068, EC 4.1.2.13). Catalysed by fructose-bisphosphate aldolase, class II: FAES_3830.
  D-Glyceraldehyde 3-phosphate <=> Glycerone phosphate (R01015, EC 5.3.1.1). Catalysed by triosephosphate isomerase (TIM): FAES_1251.
  D-Fructose 1-phosphate <=> Glycerone phosphate + D-Glyceraldehyde (R02568, EC 4.1.2.13). Catalysed by fructose-bisphosphate aldolase, class II: FAES_3830.
  1,4-beta-D-Mannan => D-Mannose. 1,4-beta-D-Mannan + (n-1) H2O <=> n D-Mannose (R01332, EC 3.2.1.78). Catalysed by mannan endo-1,4-beta-mannosidase: FAES_4337, FAES_4349.
  Fructan => D-Fructose. Fructan(n+1) + H2O <=> D-Fructose + Fructan(n) (R00879, EC 3.2.1.80). Catalysed by fructan beta-fructosidase: sacC1 (FAES_1418), sacC3 (FAES_2514).
  L-Rhamnose <=> L-Rhamnulose (R02437, EC 5.3.1.14). Catalysed by L-rhamnose isomerase / sugar isomerase: FAES_3490.
  ADP-mannose => D-Mannose 1-phosphate. ADP-mannose + H2O <=> AMP + D-Mannose 1-phosphate (R02677, EC 3.6.1.21). Catalysed by ADP-sugar diphosphatase: FAES_0683.
  D-Sorbitol <=> D-Fructose. D-Sorbitol + NAD+ <=> D-Fructose + NADH + H+ (R00875, EC 1.1.1.14). Catalysed by L-iditol 2-dehydrogenase: FAES_5073.
  alpha-D-Glucose <=> D-Fructose (R00878, EC 5.3.1.5). Catalysed by xylose isomerase: FAES_0682.
  D-Sorbitol => alpha-D-Glucose. D-Sorbitol + Oxygen <=> alpha-D-Glucose + Hydrogen peroxide (R11620, EC 1.1.3.41). Catalysed by alditol oxidase: FAES_2542.
  D-Allose 6-phosphate <=> D-Allulose 6-phosphate (R09030, EC 5.3.1.6). Catalysed by ribose 5-phosphate isomerase B: FAES_5140.
  L-Fucono-1,5-lactone => L-Fuconate. L-Fucono-1,5-lactone + H2O <=> L-Fuconate (R10689, EC 3.1.1.120). Catalysed by L-fucono-1,5-lactonase: FAES_4385.
  beta-L-Fucopyranose => L-Fucono-1,5-lactone. beta-L-Fucopyranose + NADP+ <=> L-Fucono-1,5-lactone + NADPH + H+ (R13105, EC 1.1.1.435). Catalysed by L-fucose dehydrogenase: FAES_4384.

## Other genes on the map
  FAES_4382: protein of unknown function DUF718 [K29028; EC 5.1.3.29]

This pathway is Fructose and mannose metabolism - Fibrella aestuarina.
KEGG pathway fae00051
Class: Metabolism > Carbohydrate metabolism

## Modules complete in this genome
  GDP-L-Fuc biosynthesis, GDP-Man => GDP-L-Fuc (M01016)
  GDP-Man biosynthesis, Fru-6P => GDP-Man (M01000)
